L-lysine degradation via saccharopine pathway in Allochromatium warmingii

Class: Amino-acid degradation. Proteins placed by automatic annotation (unreviewed entries).

Sub-pathway: glutaryl-CoA from L-lysine
Step 6 of 6: dihydrolipoyllysine-residue succinyltransferase (EC 2.3.1.61). Genes: SAMN05421644_11711 (A0A1H3F8S6)
  N(6)-[(R)-dihydrolipoyl]-L-lysyl-[protein] + succinyl-CoA = N(6)-[(R)-S(8)-succinyldihydrolipoyl]-L-lysyl-[protein] + CoA [RHEA:15213]
